Mismatch repair - Cycloclasticus sp. P1
KEGG pathway cyq03430
Organism: Cycloclasticus sp. P1 (Prokaryotes > Bacteria > other Gammaproteobacteria > Cycloclasticus)
The steps and any description are KEGG's general ones. This genome's genes are matched to them by orthology.
Class: Genetic Information Processing > Replication and repair

[Genes]
- mutS (Q91_0857): Mismatch repair ATPase [K03555]
- mutL (Q91_1555): DNA mismatch repair protein mutL [K03572]
- uvrD (Q91_0184): DNA-dependent ATPase I and helicase II [K03657; EC 5.6.2.4]
- sbcB (Q91_0534): Exonuclease I [K01141; EC 3.1.11.1]
- Q91_0613: Exodeoxyribonuclease 7 large subunit [K03601; EC 3.1.11.6]
- Q91_1435: hypothetical protein [K03602; EC 3.1.11.6]
- recJ (Q91_1045): Single-stranded-DNA-specific exonuclease RecJ [K07462; EC 3.1.-.-]
- Q91_0231: Single-stranded DNA-binding protein [K03111]
- dnaE (Q91_1025): DNA polymerase III, alpha subunit [K02337; EC 2.7.7.7]
- dnaN (Q91_0002): DNA polymerase III, beta subunit [K02338; EC 2.7.7.7]
- dnaZX (Q91_1566): DNA polymerase III, tau and gamma subunits, DNA elongation factor III [K02343; EC 2.7.7.7]
- holA (Q91_1662): DNA polymerase III, delta subunit [K02340; EC 2.7.7.7]
- holB (Q91_1363): DNA polymerase III, delta prime subunit [K02341; EC 2.7.7.7]
- Q91_0956: DNA polymerase III, epsilon subunit [K02342; EC 2.7.7.7]
- Q91_0397: DNA polymerase III, chi subunit superfamily [K02339; EC 2.7.7.7]
- Q91_0680: NAD-dependent DNA ligase LigA [K01972; EC 6.5.1.2]
